Organism: Allium sativum
Source: MapMan bin assignment (PLAZA 5.0)

Coat protein II (COPII) coatomer machinery (41):
Asa5G03312, Asa7G05870, Asa6G03678, Asa5G00369, Asa5G00370, Asa2G06145, Asa2G00043, Asa7G05123, Asa7G00138, Asa5G03300, Asa4G06164, Asa3G03779, Asa5G03583, Asa4G06472, Asa2G05389, Asa7G06805, Asa5G01519, Asa4G06330, Asa8G04135, Asa5G05489, Asa6G03458, Asa0G02163, Asa0G00365, Asa0G02234, Asa3G01256,
Asa4G02555, Asa7G06803, Asa7G02724, Asa0G00366, Asa4G03838, Asa6G02927, Asa2G03990, Asa4G01170, Asa6G03677, Asa6G00409, Asa7G05558, Asa7G00137, Asa0G02691, Asa4G06329, Asa3G03766, Asa0G03712

Protein cargo receptor activities (15):
Asa1G04019, Asa2G01090, Asa2G01276, Asa2G01680, Asa2G07044, Asa3G01084, Asa3G05041, Asa4G01878, Asa5G03109, Asa5G05029, Asa5G05180, Asa7G03143, Asa7G05503, Asa7G06030, Asa8G01726

Tethering (16):
Asa7G00324 Asa7G01321 Asa1G01485 Asa5G05041 Asa0G00676 Asa2G06620 Asa6G06771 Asa7G07526 Asa5G02235 Asa4G00230 Asa4G05923 Asa2G07030 Asa4G00408 Asa4G02308 Asa5G05719 Asa5G03706

MapMan bin: Vesicle trafficking > ER export trafficking
Identifier: 22.1
Parent bin: Vesicle trafficking
Child terms with annotated genes: Vesicle trafficking > ER export trafficking > Coat protein II (COPII) coatomer machinery (41); Vesicle trafficking > ER export trafficking > protein cargo receptor activities (15); Vesicle trafficking > ER export trafficking > vesicle tethering (16)
